Organism: Flavobacterium cutihirudinis. Proteins placed by automatic annotation (unreviewed entries).

Sub-pathway: iminoaspartate from L-aspartate (oxidase route)
Step 1 of 1: L-aspartate oxidase (EC 1.4.3.16). Genes: BD847_0757 (A0A3D9G2N6)
  L-aspartate + O2 = iminosuccinate + H2O2 [RHEA:25876]

Sub-pathway: nicotinate D-ribonucleotide from nicotinate
Step 1 of 1: nicotinate phosphoribosyltransferase (EC 6.3.4.21). Genes: pncB (BD847_0419, A0A3D9FZW7)
  5-phospho-alpha-D-ribose 1-diphosphate + nicotinate + ATP + H2O = nicotinate beta-D-ribonucleotide + ADP + phosphate + diphosphate [RHEA:36163]

Sub-pathway: quinolinate from L-kynurenine
Step 1 of 3: kynurenine 3-monooxygenase (EC 1.14.13.9). Genes: kmo (BD847_1220, A0A3D9FWL5)
  L-kynurenine + NADPH + O2 + H(+) = 3-hydroxy-L-kynurenine + NADP(+) + H2O [RHEA:20545]
Step 2 of 3: kynureninase (EC 3.7.1.3). Genes: kynU (BD847_1229, A0A3D9FUN6)
  L-kynurenine + H2O = anthranilate + L-alanine + H(+) [RHEA:16813]
  3-hydroxy-L-kynurenine + H2O = 3-hydroxyanthranilate + L-alanine + H(+) [RHEA:25143]
Step 3 of 3: 3-hydroxyanthranilate 3,4-dioxygenase (EC 1.13.11.6). Genes: nbaC (BD847_1861, A0A3D9FWQ8)
  3-hydroxyanthranilate + O2 = (2Z,4Z)-2-amino-3-carboxymuconate 6-semialdehyde [RHEA:17953]

Sub-pathway: quinolinate from iminoaspartate
Step 1 of 1: quinolinate synthase (EC 2.5.1.72). Genes: nadA (BD847_0758, A0A3D9G119)
  iminosuccinate + dihydroxyacetone phosphate = quinolinate + phosphate + 2 H2O + H(+) [RHEA:25888]

Sub-pathway: nicotinate D-ribonucleotide from quinolinate
Step 1 of 1: nicotinate-nucleotide diphosphorylase (carboxylating) (EC 2.4.2.19). Genes: BD847_0612 (A0A3D9G0D3)
  nicotinate beta-D-ribonucleotide + CO2 + diphosphate = quinolinate + 5-phospho-alpha-D-ribose 1-diphosphate + 2 H(+) [RHEA:12733]

Sub-pathway: deamido-NAD(+) from nicotinate D-ribonucleotide
Step 1 of 1: nicotinate-nucleotide adenylyltransferase (EC 2.7.7.18). Genes: nadD (BD847_1429, A0A3D9FVA3)
  nicotinate beta-D-ribonucleotide + ATP + H(+) = deamido-NAD(+) + diphosphate [RHEA:22860]

Sub-pathway: NAD(+) from deamido-NAD(+) (ammonia route)
Step 1 of 1: NAD(+) synthase (EC 6.3.1.5). Genes: BD847_3542 (A0A3D9FNZ3)
  deamido-NAD(+) + NH4(+) + ATP = AMP + diphosphate + NAD(+) + H(+) [RHEA:21188]

Pathway: NAD(+) biosynthesis (cofactor biosynthesis) in Flavobacterium cutihirudinis.
